# Nitrogen metabolism - Gordonia bronchialis
KEGG pathway gbr00910
Organism: Gordonia bronchialis (Prokaryotes > Bacteria > Actinomycetota > Gordonia)
Projected from a reference pathway through KEGG orthologs, so not all of it need apply to this organism.
Class: Metabolism > Energy metabolism

[Dissimilatory nitrate reduction, nitrate => ammonia (module M00530, complete in this genome)]
1. Nitrate => Nitrite. Nitrite + Acceptor + H2O <=> Nitrate + Reduced acceptor (R00798, EC 1.7.99.-). Catalysed by nitrate reductase / nitrite oxidoreductase, alpha subunit: Gbro_3699; nitrate reductase / nitrite oxidoreductase, beta subunit: Gbro_3700; nitrate reductase gamma subunit: Gbro_3702. Alternatively: Nitrate + Hydroquinone <=> Nitrite + Quinone + H2O (R09497, EC 1.7.5.1). Catalysed by nitrate reductase / nitrite oxidoreductase, alpha subunit: Gbro_3699; nitrate reductase / nitrite oxidoreductase, beta subunit: Gbro_3700; nitrate reductase gamma subunit: Gbro_3702.
2. Nitrite => Ammonia. Ammonia + 3 NAD+ + 2 H2O <=> Nitrite + 3 NADH + 3 H+ (R00787, EC 1.7.1.15, 1.7.1.4). Catalysed by nitrite reductase (NADH) large subunit: Gbro_3507; nitrite reductase (NADH) small subunit: Gbro_3506; nitrite reductase [NAD(P)H] small subunit: Gbro_1393; nitrite reductase [NAD(P)H] large subunit: Gbro_1392.

[Further reactions]
Nitrite => Ammonia. Ammonia + 3 NADP+ + 2 H2O <=> Nitrite + 3 NADPH + 3 H+ (R00789, EC 1.7.1.4). Catalysed by nitrite reductase [NAD(P)H] small subunit: Gbro_1393; nitrite reductase [NAD(P)H] large subunit: Gbro_1392.
Ammonia => L-Glutamine. ATP + L-Glutamate + Ammonia <=> ADP + Orthophosphate + L-Glutamine (R00253, EC 6.3.1.2). Catalysed by glutamine synthetase: Gbro_1311, Gbro_3080, Gbro_3089, Gbro_4807.
L-Glutamate <=> Ammonia. L-Glutamate + NAD+ + H2O <=> 2-Oxoglutarate + Ammonia + NADH + H+ (R00243, EC 1.4.1.2). Catalysed by glutamate dehydrogenase: Gbro_2027.
L-Glutamate <=> Ammonia. L-Glutamate + NADP+ + H2O <=> 2-Oxoglutarate + Ammonia + NADPH + H+ (R00248, EC 1.4.1.13, 1.4.1.4). Catalysed by glutamate dehydrogenase (NADP+): Gbro_4667; glutamate synthase (NADPH) large chain: Gbro_0118, Gbro_2942; glutamate synthase (NADPH) small chain: Gbro_0119, Gbro_2941.
L-Glutamine => L-Glutamate. 2 L-Glutamate + NADP+ <=> L-Glutamine + 2-Oxoglutarate + NADPH + H+ (R00114, EC 1.4.1.13). Catalysed by glutamate synthase (NADPH) large chain: Gbro_0118, Gbro_2942; glutamate synthase (NADPH) small chain: Gbro_0119, Gbro_2941.
CO2 => HCO3-. HCO3- + H+ <=> CO2 + H2O (R10092, EC 4.2.1.1). Catalysed by carbonic anhydrase: Gbro_0964, Gbro_3284.
2-Nitropropane => Nitrite. Ethylnitronate + Oxygen + Reduced FMN <=> Acetaldehyde + Nitrite + FMN + H2O (R00025, EC 1.13.12.16). Catalysed by nitronate monooxygenase: Gbro_2068.
Formamide => Ammonia + Formate. Formamide + H2O <=> Formate + Ammonia (R00524, EC 3.5.1.49). Catalysed by formamidase: Gbro_0076.

[Other genes on the map]
Gbro_3508: major facilitator superfamily MFS_1 [K02575]
Gbro_3703: major facilitator superfamily MFS_1 [K02575]

[Modules complete in this genome]
Dissimilatory nitrate reduction, nitrate => ammonia (M00530)
